DTTP biosynthesis in Acanthisitta chloris

Class: Pyrimidine metabolism. Proteins placed by automatic annotation (unreviewed entries).

Member: thymidylate synthase (EC 2.1.1.45). Genes: N310_05059 (A0A091MM76)
  dUMP + (6R)-5,10-methylene-5,6,7,8-tetrahydrofolate = 7,8-dihydrofolate + dTMP [RHEA:12104]
